Protein ubiquitination in Bucco capensis

Class: Protein modification. Proteins placed by automatic annotation (unreviewed entries).

Member: non-specific serine/threonine protein kinase (EC 2.7.11.1). Genes: Dcaf1 (BUCCAP_R14036, A0A7K9HF44)
  L-seryl-[protein] + ATP = O-phospho-L-seryl-[protein] + ADP + H(+) [RHEA:17989]
  L-threonyl-[protein] + ATP = O-phospho-L-threonyl-[protein] + ADP + H(+) [RHEA:46608]
Member: small monomeric GTPase (EC 3.6.5.2). Genes: Rab40c (BUCCAP_R08376, A0A7K9HNI3)
  GTP + H2O = GDP + phosphate + H(+) [RHEA:19669]
Other members. Genes: Crbn (BUCCAP_R01176, A0A7K9H5V2), Asb13 (BUCCAP_R12035, A0A7K9H6Q9), Rbck1 (BUCCAP_R14993, A0A7K9H7C6), Hectd1 (BUCCAP_R02350, A0A7K9H834), Klhl22 (BUCCAP_R07762, A0A7K9H884), Dtx4 (BUCCAP_R05474, A0A7K9H8B7), Wsb1 (BUCCAP_R09209, A0A7K9H8X8), Dtx3 (BUCCAP_R14995, A0A7K9H9I3), Rnf20 (BUCCAP_R14561, A0A7K9H9J7), Klhl36 (BUCCAP_R05140, A0A7K9HA14), Klhl25 (BUCCAP_R05446, A0A7K9HA26), Znrf3 (BUCCAP_R03258, A0A7K9HA66), Rnf114 (BUCCAP_R07393, A0A7K9HA81), Rnf152 (BUCCAP_R02673, A0A7K9HB87), Socs6 (BUCCAP_R14757, A0A7K9HBG4), Dtx1 (BUCCAP_R12835, A0A7K9HD90), Asb12 (BUCCAP_R00778, A0A7K9HDL3), Nedd4l (BUCCAP_R03535, A0A7K9HE13), Rnf146 (BUCCAP_R01360, A0A7K9HE56), Wsb2 (BUCCAP_R12834, A0A7K9HFQ6), Klhl17 (BUCCAP_R05305, A0A7K9HGA3), Asb6 (BUCCAP_R09047, A0A7K9HGG6), Rnf182_0 (BUCCAP_R06980, A0A7K9HGN4), Chfr (BUCCAP_R12923, A0A7K9HGQ4), Anapc16 (BUCCAP_R07181, A0A7K9HHK1), Cul5 (BUCCAP_R03612, A0A7K9HHL3), Smurf1 (BUCCAP_R04570, A0A7K9HHY1), Socs4 (BUCCAP_R11158, A0A7K9HIF0), Herc2 (BUCCAP_R13909, A0A7K9HIQ3), Asb4 (BUCCAP_R12733, A0A7K9HIS9), Asb1 (BUCCAP_R11436, A0A7K9HIY4), Klhl3 (BUCCAP_R09985, A0A7K9HIZ8), Socs5 (BUCCAP_R04946, A0A7K9HJD1), Rnf2 (BUCCAP_R05478, A0A7K9HK84), Cul1 (BUCCAP_R09082, A0A7K9HKJ4), Mib1 (BUCCAP_R01196, A0A7K9HKQ6), Spsb3 (BUCCAP_R01693, A0A7K9HLU8), Asb16 (BUCCAP_R09932, A0A7K9HM18), Rnf185 (BUCCAP_R07489, A0A7K9HMN9), Socs7 (BUCCAP_R06891, A0A7K9HMS1), Ltn1_0 (BUCCAP_R12109, A0A7K9HNP8), Ube4a (BUCCAP_R00327, A0A7K9HNQ0), Socs3 (BUCCAP_R07453, A0A7K9HP55), Ltn1_1 (BUCCAP_R12110, A0A7K9HPB3), Mylip (BUCCAP_R00646, A0A7K9HPJ7), Cbl (BUCCAP_R09430, A0A7K9HQ93), Neurl2 (BUCCAP_R02104, A0A7K9HQE7), Cul4b (BUCCAP_R09148, A0A7K9HQK5), Asb8 (BUCCAP_R14551, A0A7K9HR64), Klhl21 (BUCCAP_R09375, A0A7K9HRA1), Ube4b (BUCCAP_R01987, A0A7K9HRI6), Smurf2 (BUCCAP_R10329, A0A7K9HSE5), Cul3 (BUCCAP_R07195, A0A7K9HSR0), Dcaf13 (BUCCAP_R09130, A0A7K9HTL2), Anapc2 (BUCCAP_R09959, A0A7K9HUF1), Rnf43 (BUCCAP_R04804, A0A7K9HUS4), Cbll1 (BUCCAP_R00694, A0A7K9HUT0), Trip12 (BUCCAP_R13399, A0A7K9HVB1), Asb7 (BUCCAP_R09243, A0A7K9HVK4), Asb5 (BUCCAP_R13003, A0A7K9HWC4), Siah3 (BUCCAP_R06792, A0A7K9HWE6), Mkrn1 (BUCCAP_R06229, A0A7K9HX14), Kctd21 (BUCCAP_R07701, A0A7K9HZ43), Fbxo43 (BUCCAP_R14192, A0A7K9HZJ5), Siah2 (BUCCAP_R01423, A0A7K9I0I5), Dtx3l_0 (BUCCAP_R10803, A0A7K9I125), Asb15 (BUCCAP_R03709, A0A7K9I169), Ubac1 (BUCCAP_R03341, A0A7K9I1P2), Tulp4 (BUCCAP_R05747, A0A7K9I1P6), Fbxo32 (BUCCAP_R00634, A0A7K9I2A1), Asb3 (BUCCAP_R11189, A0A7K9I2Y6), Tiparp (BUCCAP_R01597, A0A7K9I365), Cish (BUCCAP_R07640, A0A7K9I3T7), Sh3rf1 (BUCCAP_R04226, A0A7K9I3W4), Siah1 (BUCCAP_R12437, A0A7K9I4B2), Sh3rf3 (BUCCAP_R06271, A0A7K9I5D4), Fbxo5 (BUCCAP_R14292, A0A7K9I5T5), Ubr2 (BUCCAP_R13177, A0A7K9I607), Cul4a (BUCCAP_R08000, A0A7K9I653), Uba6 (BUCCAP_R02131, A0A7K9I6B6), Socs1_1 (BUCCAP_R00090, A0A7K9I6H1), Prpf19 (BUCCAP_R05240, A0A7K9I6H5), Asb2 (BUCCAP_R02885, A0A7K9I714), Fbxo25 (BUCCAP_R01334, A0A7K9I798), Fbxo31 (BUCCAP_R13672, A0A7K9I7R3), Ddb1 (BUCCAP_R05242, A0A7K9I815), Rnf138 (BUCCAP_R11640, A0A7K9I8J2), Socs2 (BUCCAP_R02161, A0A7K9IA19), Spsb4 (BUCCAP_R03875, A0A7K9IA42), Klhl15 (BUCCAP_R05562, A0A7K9IAF8), Nedd4 (BUCCAP_R07807, A0A7K9IAJ4), Spsb1 (BUCCAP_R06467, A0A7K9IAX6), Asb11 (BUCCAP_R01984, A0A7K9IB06), Asb18_1 (BUCCAP_R01936, A0A7K9IBC3), Rnf166 (BUCCAP_R07772, A0A7K9IBL0), Rnf182_1 (BUCCAP_R04319, A0A7K9IBQ9), Traf6 (BUCCAP_R13121, A0A7K9ICF3), Asb14 (BUCCAP_R10818, A0A7K9ICU2), Asb9 (BUCCAP_R01978, A0A7K9ICY8), Dtx3l_1 (BUCCAP_R04306, A0A7K9ID04)
